A KEGG organism pathway
Organism: Kitasatospora cathayae (Prokaryotes > Bacteria > Actinomycetota > Kitasatospora)
Genes are placed on KEGG's reference pathway by orthology. The organism may not use every step.
Only part of this genome's gene assignments is listed here.

Reaction sequence 1 (genes listed for only part of it):
1) D-Glucose 1-phosphate => dTDP-glucose. dTTP + D-Glucose 1-phosphate <=> Diphosphate + dTDP-glucose (R02328, EC 2.7.7.24). Catalysed by glucose-1-phosphate thymidylyltransferase: rfbA (O1G21_27150).
2) dTDP-glucose => dTDP-4-oxo-6-deoxy-D-glucose. Reaction R06513.
3) dTDP-4-oxo-6-deoxy-D-glucose <=> dTDP-4-dehydro-beta-L-rhamnose (R06514, EC 5.1.3.13). Catalysed by dTDP-4-dehydrorhamnose 3,5-epimerase: O1G21_06035.
4) dTDP-4-dehydro-beta-L-rhamnose => dTDP-L-rhamnose. Reaction R02777.

Reaction sequence 2 (genes listed for only part of it):
1) GDP-mannose => GDP-4-dehydro-6-deoxy-D-mannose. GDP-mannose <=> GDP-4-dehydro-6-deoxy-D-mannose + H2O (R00888, EC 4.2.1.47). Catalysed by GDPmannose 4,6-dehydratase: O1G21_33900.
2) GDP-4-dehydro-6-deoxy-D-mannose => GDP-4-amino-4,6-dideoxy-alpha-D-mannose. GDP-4-amino-4,6-dideoxy-alpha-D-mannose + 2-Oxoglutarate <=> GDP-4-dehydro-6-deoxy-D-mannose + L-Glutamate (R10460, EC 2.6.1.102). Catalysed by perosamine synthetase: O1G21_33995.
3) GDP-4-amino-4,6-dideoxy-alpha-D-mannose => GDP-N-formyl-alpha-D-perosamine. Reaction R12790.

Further reactions:
  D-Glucose 1-phosphate <=> UDP-glucose. UTP + D-Glucose 1-phosphate <=> Diphosphate + UDP-glucose (R00289, EC 2.7.7.9). Catalysed by UTP--glucose-1-phosphate uridylyltransferase: galU (O1G21_16780).
  N-Acetyl-alpha-D-glucosamine 1-phosphate => UDP-N-acetyl-alpha-D-glucosamine. UTP + N-Acetyl-alpha-D-glucosamine 1-phosphate <=> Diphosphate + UDP-N-acetyl-alpha-D-glucosamine (R00416, EC 2.7.7.23). Catalysed by bifunctional UDP-N-acetylglucosamine pyrophosphorylase / glucosamine-1-phosphate N-acetyltransferase: glmU (O1G21_16550).

Name of this pathway: O-Antigen nucleotide sugar biosynthesis - Kitasatospora cathayae
KEGG pathway kch00541
Class: Metabolism > Glycan biosynthesis and metabolism

Modules complete in this genome:
  dTDP-L-Rha biosynthesis, Glc-1P => dTDP-L-Rha (M00793)
